A KEGG organism pathway
Organism: Serratia sarumanii (Prokaryotes > Bacteria > Enterobacteria > Serratia)
The steps and any description are KEGG's general ones. This genome's genes are matched to them by orthology.
Only part of this genome's gene assignments is listed here.

Genes
ligA (SSARUM_003431): (GenBank) NAD-dependent DNA ligase LigA [K01972; EC 6.5.1.2]
dnaB (SSARUM_004314): (GenBank) replicative DNA helicase [K02314; EC 5.6.2.3]
dnaG (SSARUM_004119): (GenBank) DNA primase [K02316; EC 2.7.7.101]
polA (SSARUM_004753): (GenBank) DNA polymerase I [K02335; EC 2.7.7.7]
dnaE (SSARUM_003757): (GenBank) DNA polymerase III subunit alpha [K02337; EC 2.7.7.7]
dnaN (SSARUM_000002): (GenBank) DNA polymerase III subunit beta [K02338; EC 2.7.7.7]
SSARUM_000448: DNA polymerase III subunit chi [K02339; EC 2.7.7.7]
holA (SSARUM_001108): (GenBank) DNA polymerase III subunit delta [K02340; EC 2.7.7.7]
holB (SSARUM_001840): (GenBank) DNA polymerase III subunit delta' [K02341; EC 2.7.7.7]
dnaQ (SSARUM_000813): (GenBank) DNA polymerase III subunit epsilon [K02342; EC 2.7.7.7]
dnaX (SSARUM_001034): (GenBank) DNA polymerase III subunit gamma\/tau [K02343; EC 2.7.7.7]
SSARUM_000580: DNA polymerase III subunit psi [K02344; EC 2.7.7.7]
SSARUM_001874: DNA polymerase III subunit theta [K02345; EC 2.7.7.7]
SSARUM_003174: DNA polymerase II [K02345; EC 2.7.7.7]
ssb1 (SSARUM_004304): single-strand DNA-binding protein [K03111]
rnhA (SSARUM_000812): (GenBank) ribonuclease HI [K03469; EC 3.1.26.4]
rnhB (SSARUM_003758): (GenBank) ribonuclease HII [K03470; EC 3.1.26.4]

This pathway is DNA replication - Serratia sarumanii.
KEGG pathway ssar03030
Class: Genetic Information Processing > Replication and repair

A complex network of interacting proteins and enzymes is required for DNA replication. Generally, DNA replication follows a multistep enzymatic pathway. At the DNA replication fork, a DNA helicase (DnaB or MCM complex) precedes the DNA synthetic machinery and unwinds the duplex parental DNA in cooperation with the SSB or RPA. On the leading strand, replication occurs continuously in a 5 to 3 direction, whereas on the lagging strand, DNA replication occurs discontinuously by synthesis and joining of short Okazaki fragments. In prokaryotes, the leading strand replication apparatus consists of a DNA polymerase (pol III core), a sliding clamp (beta), and a clamp loader (gamma delta complex). The DNA primase (DnaG) is needed to form RNA primers. Normally, during replication of the lagging-strand DNA template, an RNA primer is removed either by an RNase H or by the 5 to 3 exonuclease activity of DNA pol I, and the DNA ligase joins the Okazaki fragments. In eukaryotes, three DNA polymerases (alpha, delta, and epsilon) have been identified. DNA primase forms a permanent complex with DNA polymerase alpha. PCNA and RFC function as a clamp and a clamp loader. FEN 1 and RNase H1 remove the RNA from the Okazaki fragments and DNA ligase I joins the DNA.
